Organism: Hymenobacter oligotrophus. Proteins placed by automatic annotation (unreviewed entries).

Sub-pathway: CMP-3-deoxy-D-manno-octulosonate from 3-deoxy-D-manno-octulosonate and CTP
Step 1 of 1: 3-deoxy-manno-octulosonate cytidylyltransferase (EC 2.7.7.38). Genes: kdsB (D3Y59_03275, A0A3B7QT34)
  3-deoxy-alpha-D-manno-oct-2-ulosonate + CTP = CMP-3-deoxy-beta-D-manno-octulosonate + diphosphate [RHEA:23448]

Pathway: CMP-3-deoxy-D-manno-octulosonate biosynthesis (nucleotide-sugar biosynthesis) in Hymenobacter oligotrophus.
